Malonyl-CoA biosynthesis in Aspergillus hiratsukae

Class: Lipid metabolism. Proteins placed by automatic annotation (unreviewed entries).

Sub-pathway: malonyl-CoA from acetyl-CoA
Step 1 of 1: biotin carboxylase (EC 6.3.4.14); acetyl-CoA carboxylase (EC 6.4.1.2). Genes: CNMCM5793_002224 (A0A8H6Q6U6)
  N(6)-biotinyl-L-lysyl-[protein] + hydrogencarbonate + ATP = N(6)-carboxybiotinyl-L-lysyl-[protein] + ADP + phosphate + H(+) [RHEA:13501]
  hydrogencarbonate + acetyl-CoA + ATP = malonyl-CoA + ADP + phosphate + H(+) [RHEA:11308]
